# Naphthalene degradation - Xanthomonas oryzae pv. oryzicola BLS256
KEGG pathway xor00626
Organism: Xanthomonas oryzae pv. oryzicola BLS256 (Prokaryotes > Bacteria > other Gammaproteobacteria > Xanthomonas)
Projected from a reference pathway through KEGG orthologs, so not all of it need apply to this organism.
Class: Metabolism > Xenobiotics biodegradation and metabolism

Reactions:
  1-Hydroxymethylnaphthalene => 1-Naphthaldehyde. 1-Hydroxymethylnaphthalene + NAD+ <=> 1-Naphthaldehyde + NADH + H+ (R06917, EC 1.1.1.1). Catalysed by alcohol dehydrogenase: XOC_1619; S-(hydroxymethyl)glutathione dehydrogenase / alcohol dehydrogenase: XOC_0794.
  (2-Naphthyl)methanol => 2-Naphthaldehyde. (2-Naphthyl)methanol + NAD+ <=> 2-Naphthaldehyde + NADH + H+ (R06927, EC 1.1.1.1). Catalysed by alcohol dehydrogenase: XOC_1619; S-(hydroxymethyl)glutathione dehydrogenase / alcohol dehydrogenase: XOC_0794.
